# Two-component system - Oceanihabitans sp. IOP_32
KEGG pathway oci02020
Organism: Oceanihabitans sp. IOP_32 (Prokaryotes > Bacteria > Bacteroidota > Oceanihabitans)
Derived from the reference map by orthology, which does not show that the pathway is active here.
Only part of this genome's gene assignments is listed here.
Class: Environmental Information Processing > Signal transduction

Two-component signal transduction systems enable bacteria to sense, respond, and adapt to changes in their environment or in their intracellular state. Each two-component system consists of a sensor protein-histidine kinase (HK) and a response regulator (RR). In the prototypical two-component pathway, the sensor HK phosphorylates its own conserved His residue in response to a signal(s) in the environment. Subsequently, the phosphoryl group of HK is transferred onto a specific Asp residue on the RR. The activated RR can then effect changes in cellular physiology, often by regulating gene expression. Two-component pathways thus often enable cells to sense and respond to stimuli by inducing changes in transcription.

## Interactions and regulation (reference wiring, genes placed by orthology)
  Orthophosphate is linked to FEZ18_03880 [phoR]/FEZ18_14500 [phoR] (relation type not given).

## Genes
  FEZ18_12135: acetyl-CoA C-acyltransferase [K00626; EC 2.3.1.9]
  FEZ18_01525: glutamine synthetase type III [K01915; EC 6.3.1.2]
  FEZ18_13685: heme A synthase [K02259; EC 1.17.99.9]
  dnaA (FEZ18_00005): chromosomal replication initiator protein [K02313]
  rpoN (FEZ18_05940): RNA polymerase sigma-54 factor [K03092]
  FEZ18_01395: trypsin-like serine protease [K04771; EC 3.4.21.107]
  FEZ18_03880: sensor histidine kinase [K07636; EC 2.7.13.3]
  FEZ18_14500: HAMP domain-containing histidine kinase [K07636; EC 2.7.13.3]
  FEZ18_09575: peptidase M15 [K08641; EC 3.4.13.22]
  FEZ18_05415: TolC family protein [K12340]
  FEZ18_04850: HAMP domain-containing histidine kinase [K13532; EC 2.7.13.3]
  ccoN (FEZ18_10590): cytochrome-c oxidase, cbb3-type subunit I [K15862; EC 7.1.1.9]
  FEZ18_13640: polysaccharide biosynthesis tyrosine autokinase [K16692; EC 2.7.10.3]
  FEZ18_00010: low molecular weight phosphotyrosine protein phosphatase [K25307; EC 3.1.3.48]
